A KEGG organism pathway
Organism: Planococcus halocryophilus (Prokaryotes > Bacteria > Bacilli > Planococcus)
Derived from the reference map by orthology, which does not show that the pathway is active here.

Reactions
* D-Glucose 1-phosphate => dTDP-glucose. dTTP + D-Glucose 1-phosphate <=> Diphosphate + dTDP-glucose (R02328, EC 2.7.7.24). Catalysed by glucose-1-phosphate thymidylyltransferase: BBI08_08590, BBI08_08860.
* dTDP-glucose => dTDP-4-oxo-6-deoxy-D-glucose. dTDP-glucose <=> dTDP-4-oxo-6-deoxy-D-glucose + H2O (R06513, EC 4.2.1.46). Catalysed by dTDP-glucose 4,6-dehydratase: BBI08_08585, BBI08_08845, BBI08_08955.

Compounds on the reference map, across all species
D-Glucose 1-phosphate; dTDP-glucose; dTDP-4-amino-4,6-dideoxy-D-glucose; Acarbose; dTDP-4-oxo-6-deoxy-D-glucose; Validamycin A; 2-epi-5-epi-Valiolone; 2-epi-5-epi-Valiolone 7-phosphate; 5-epi-Valiolone 7-phosphate; 5-epi-Valiolone; 2-Keto-5-epi-valiolone; Valienone; Valienone 7-phosphate; Salbostatin; Cetoniacytone A; Validoxylamine A; alpha-D-Sedoheptulopyranose 7-phosphate; Acarbose 7IV-phosphate; 5-epi-Valiolol 7-phosphate; 1-epi-Valienol 7-phosphate; 1,7-Diphospho-1-epi-valienol; NDP-1-epi-valienol 7-phosphate; dTDP-acarviose-7-phosphate; 1-epi-Valienol 1-phosphate; NDP-1-epi-valienol; Salbostatin 6'-phosphate; Validamine 7-phosphate; Validone 7-phosphate; Validoxylamine A 7'-phosphate; 2-Amino-5-epi-valiolone; 2-Aminovalienone; Cetoniacytone B; Validamycin B; Valienol 1-phosphate; GDP-valienol; Valienol 7-phosphate

The pathway described above: Acarbose and validamycin biosynthesis - Planococcus halocryophilus
KEGG pathway phc00525
Class: Metabolism > Biosynthesis of other secondary metabolites

Related pathways
* Pentose phosphate pathway; Amino sugar and nucleotide sugar metabolism
